L-cysteine biosynthesis in Anseongella ginsenosidimutans

Class: Amino-acid biosynthesis. Proteins placed by automatic annotation (unreviewed entries).

Sub-pathway: L-cysteine from L-serine
Step 2 of 2: cysteine synthase (EC 2.5.1.47). Genes: EDD80_107110 (A0A4R3KQK0)
  O-acetyl-L-serine + hydrogen sulfide = L-cysteine + acetate [RHEA:14829]
